# Cysteine and methionine metabolism - Oricola thermophila
KEGG pathway orm00270
Organism: Oricola thermophila (Prokaryotes > Bacteria > Alphaproteobacteria > Oricola)
Derived from the reference map by orthology, which does not show that the pathway is active here.
Class: Metabolism > Amino acid metabolism

Cysteine and methionine are sulfur-containing amino acids. Cysteine is synthesized from serine through different pathways in different organism groups. In bacteria and plants, cysteine is converted from serine (via acetylserine) by transfer of hydrogen sulfide. In animals, methionine-derived homocysteine is used as sulfur source and its condensation product with serine (cystathionine) is converted to cysteine. Cysteine is metabolized to pyruvate in multiple routes. Methionine is an essential amino acid, which animals cannot synthesize. In bacteria and plants, methionine is synthesized from aspartate. S-Adenosylmethionine (SAM), synthesized from methionine and ATP, is a methyl group donor in many important transfer reactions including DNA methylation for regulation of gene expression. SAM may also be used to regenerate methionine in the methionine salvage pathway.

Methionine biosynthesis, aspartate => homoserine => methionine (module M00017, partly present):
1. L-Aspartate => 4-Phospho-L-aspartate. ATP + L-Aspartate <=> ADP + 4-Phospho-L-aspartate (R00480, EC 2.7.2.4). Catalysed by aspartate kinase: HTY61_17995.
2. 4-Phospho-L-aspartate => L-Aspartate 4-semialdehyde. L-Aspartate 4-semialdehyde + Orthophosphate + NADP+ <=> 4-Phospho-L-aspartate + NADPH + H+ (R02291, EC 1.2.1.11). Catalysed by aspartate-semialdehyde dehydrogenase: HTY61_16065.
3. L-Aspartate 4-semialdehyde <=> L-Homoserine. L-Homoserine + NAD+ <=> L-Aspartate 4-semialdehyde + NADH + H+ (R01773, EC 1.1.1.3). Catalysed by homoserine dehydrogenase: HTY61_04650. Alternatively: L-Homoserine + NADP+ <=> L-Aspartate 4-semialdehyde + NADPH + H+ (R01775, EC 1.1.1.3). Catalysed by homoserine dehydrogenase: HTY61_04650.
4. L-Homoserine <=> O-Succinyl-L-homoserine. Succinyl-CoA + L-Homoserine <=> CoA + O-Succinyl-L-homoserine (R01777, EC 2.3.1.46). Catalysed by homoserine O-succinyltransferase/O-acetyltransferase: HTY61_17935.
5. O-Succinyl-L-homoserine => L-Cystathionine. Reaction R03260. No gene is listed for this step.
6. From the product of step 3: L-Homoserine => O-Phospho-L-homoserine. Reaction R01771. No gene is listed for this step.
7. O-Phospho-L-homoserine => L-Cystathionine. Reaction R13363. No gene is listed for this step.
8. L-Cystathionine => L-Homocysteine. L-Cystathionine + H2O <=> L-Homocysteine + Ammonia + Pyruvate (R01286, EC 4.4.1.13). Catalysed by cysteine-S-conjugate beta-lyase: HTY61_06115.
9. L-Homocysteine => L-Methionine. 5-Methyltetrahydrofolate + L-Homocysteine <=> Tetrahydrofolate + L-Methionine (R00946, EC 2.1.1.13). Catalysed by 5-methyltetrahydrofolate--homocysteine methyltransferase: HTY61_02120, bmt (HTY61_02315).

Methionine degradation (module M00035, partly present):
1. L-Methionine => S-Adenosyl-L-methionine. Orthophosphate + Diphosphate + S-Adenosyl-L-methionine <=> ATP + L-Methionine + H2O (R00177, EC 2.5.1.6). Catalysed by S-adenosylmethionine synthetase: HTY61_14300.
2. S-Adenosyl-L-methionine => S-Adenosyl-L-homocysteine. S-Adenosyl-L-methionine + DNA cytosine <=> S-Adenosyl-L-homocysteine + 5-Methylcytosine in DNA (R04858, EC 2.1.1.37). Catalysed by DNA (cytosine-5)-methyltransferase 1: dcm (HTY61_04875), HTY61_17155, HTY61_18340.
3. S-Adenosyl-L-homocysteine => L-Homocysteine. S-Adenosyl-L-homocysteine + H2O <=> Adenosine + L-Homocysteine (R00192, EC 3.13.2.1). Catalysed by adenosylhomocysteinase: HTY61_15750.
4. L-Serine + L-Homocysteine => L-Cystathionine. Reaction R01290. No gene is listed for this step.

Further reactions:
* 5'-Methylthioadenosine => 5-Methylthio-D-ribose. 5'-Methylthioadenosine + H2O <=> Adenine + 5-Methylthio-D-ribose (R01401, EC 3.2.2.9). Catalysed by adenosylhomocysteine nucleosidase: HTY61_11030.
* 5'-Methylthioadenosine => S-Methyl-5-thio-D-ribose 1-phosphate. 5'-Methylthioadenosine + Orthophosphate <=> Adenine + S-Methyl-5-thio-D-ribose 1-phosphate (R01402, EC 2.4.2.28). Catalysed by purine-nucleoside/S-methyl-5'-thioadenosine phosphorylase / adenosine deaminase: pgeF (HTY61_00840).
* S-Adenosyl-L-homocysteine => S-Ribosyl-L-homocysteine. S-Adenosyl-L-homocysteine + H2O <=> S-Ribosyl-L-homocysteine + Adenine (R00194, EC 3.2.2.9). Catalysed by adenosylhomocysteine nucleosidase: HTY61_11030.
* L-Serine <=> O-Acetyl-L-serine. L-Serine + Acetyl-CoA <=> O-Acetyl-L-serine + CoA (R00586, EC 2.3.1.30). Catalysed by serine O-acetyltransferase: cysE (HTY61_06155).
* Methanethiol => L-Methionine. O-Acetyl-L-homoserine + Methanethiol <=> L-Methionine + Acetate (R00651, EC 2.5.1.49). Catalysed by O-acetylhomoserine (thiol)-lyase: HTY61_05225.
* S-Adenosyl-L-methionine => N-Acyl-L-homoserine lactone + 5'-Methylthioadenosine. Acyl-[acyl-carrier protein] + S-Adenosyl-L-methionine <=> Acyl-carrier protein + 5'-Methylthioadenosine + N-Acyl-L-homoserine lactone (R08940, EC 2.3.1.184). Catalysed by acyl homoserine lactone synthase: HTY61_12845.
* L-Homoserine => O-Acetyl-L-homoserine. Acetyl-CoA + L-Homoserine <=> CoA + O-Acetyl-L-homoserine (R01776, EC 2.3.1.31). Catalysed by homoserine O-succinyltransferase/O-acetyltransferase: HTY61_17935.
* O-Acetyl-L-homoserine => L-Homocysteine. O-Acetyl-L-homoserine + Hydrogen sulfide <=> L-Homocysteine + Acetate (R01287, EC 2.5.1.49). Catalysed by O-acetylhomoserine (thiol)-lyase: HTY61_05225.
* O-Acetyl-L-homoserine => L-Homocysteine. O-Acetyl-L-homoserine + Thiosulfate + Thioredoxin + H+ <=> L-Homocysteine + Sulfite + Thioredoxin disulfide + Acetate (R02026). Catalysed by O-acetylhomoserine (thiol)-lyase: HTY61_05225.
* 2-Oxobutanoate <=> (S)-2-Aminobutanoate. (S)-2-Aminobutanoate + 2-Oxoglutarate <=> 2-Oxobutanoate + L-Glutamate (R10991, EC 2.6.1.42). Catalysed by branched-chain amino acid aminotransferase: HTY61_00885, HTY61_09635.
* (S)-2-Aminobutanoate => gamma-L-Glutamyl-L-2-aminobutyrate. ATP + L-Glutamate + (S)-2-Aminobutanoate <=> ADP + Orthophosphate + gamma-L-Glutamyl-L-2-aminobutyrate (R10993, EC 6.3.2.2). Catalysed by glutamate---cysteine ligase: HTY61_12705.
* gamma-L-Glutamyl-L-2-aminobutyrate => Ophthalmate. ATP + gamma-L-Glutamyl-L-2-aminobutyrate + Glycine <=> ADP + Orthophosphate + Ophthalmate (R10994, EC 6.3.2.3). Catalysed by glutathione synthase: gshB (HTY61_15515).
* O-Succinyl-L-homoserine => L-Homocysteine. O-Succinyl-L-homoserine + Hydrogen sulfide <=> L-Homocysteine + Succinate (R01288, EC 2.5.1.-). Catalysed by O-succinylhomoserine sulfhydrylase: HTY61_13280.
* L-Cysteine <=> Pyruvate. L-Cysteine + H2O <=> Hydrogen sulfide + Pyruvate + Ammonia (R00782, EC 4.4.1.13). Catalysed by cysteine-S-conjugate beta-lyase: HTY61_06115.
* 3-Sulfino-L-alanine => 3-Sulfinylpyruvate. 3-Sulfino-L-alanine + 2-Oxoglutarate <=> 3-Sulfinylpyruvate + L-Glutamate (R02619, EC 2.6.1.1). Catalysed by aspartate aminotransferase: HTY61_01110.
* Mercaptopyruvate => Pyruvate. Mercaptopyruvate + Thioredoxin <=> Hydrogen sulfide + Pyruvate + Thioredoxin disulfide (R03105, EC 2.8.1.2). Catalysed by thiosulfate/3-mercaptopyruvate sulfurtransferase: sseA (HTY61_04210).
* L-Cysteine <=> Mercaptopyruvate. L-Cysteine + 2-Oxoglutarate <=> Mercaptopyruvate + Glutamate (R00896, EC 2.6.1.1). Catalysed by aspartate aminotransferase: HTY61_01110.
* L-Cysteate <=> 3-Sulfopyruvate. L-Cysteate + 2-Oxoglutarate <=> 3-Sulfopyruvate + L-Glutamate (R02433, EC 2.6.1.1). Catalysed by aspartate aminotransferase: HTY61_01110.
* L-Cysteine <=> D-Cysteine (R00903, EC 5.1.1.10). Catalysed by amino-acid racemase: HTY61_16785.
* L-Cystine => Thiocysteine. L-Cystine + H2O <=> Pyruvate + Ammonia + Thiocysteine (R02408, EC 4.4.1.13). Catalysed by cysteine-S-conjugate beta-lyase: HTY61_06115.
* L-Serine => Dehydroalanine. L-Serine <=> Dehydroalanine + H2O (R00590, EC 4.3.1.17). Catalysed by L-serine dehydratase: HTY61_06255.
* O-Phospho-L-serine <=> 3-Phosphonooxypyruvate. O-Phospho-L-serine + 2-Oxoglutarate <=> 3-Phosphonooxypyruvate + L-Glutamate (R04173, EC 2.6.1.52). Catalysed by phosphoserine aminotransferase: HTY61_00025.
* 3-Phosphonooxypyruvate <=> 3-Phospho-D-glycerate. 3-Phospho-D-glycerate + NAD+ <=> 3-Phosphonooxypyruvate + NADH + H+ (R01513, EC 1.1.1.95). Catalysed by D-3-phosphoglycerate dehydrogenase / 2-oxoglutarate reductase: HTY61_00030.
* (2R)-3-Sulfolactate <=> 3-Sulfopyruvate. (2R)-3-Sulfolactate + NAD+ <=> 3-Sulfopyruvate + NADH + H+ (R07136, EC 1.1.1.37). Catalysed by malate dehydrogenase: mdh (HTY61_16570).

Other genes on the map:
* HTY61_04230: cysteine synthase

Modules complete in this genome:
* Cysteine biosynthesis, serine => cysteine (M00021)
